Organism: Arabidopsis lyrata
Source: PlantRegMap
Method: promoter motif matches that lie in conserved elements or pass the FunTFBS conservation filter

Targets with a functional binding site (FunTFBS) (16):
321788, 353815, 470137, 475096, 476918, 485228, 487547, 889117, 889135, 895736, 905515, 905910, 919199, 920334, 924746, 937131

Targets with a motif in a conserved element (33):
314253, 339639, 343529, 352465, 352538, 473223, 475479, 476991, 478478, 479948, 482295, 483355, 484456, 485511, 486325, 486413, 486545, 486656, 490272, 491000, 492951, 493113, 494627, 888247, 912113,
921345, 927453, 929238, 933004, 933629, 938228, 943335, 943992

Regulon: 951385 targets
